One subsystem of EMBL GEMs Loktanella koreensis DSM 17925, a genome-scale metabolic model of Loktanella koreensis DSM 17925: 9 reactions and 8 genes.
The model file names no subsystems; reactions are grouped by the subsystem or pathway that their identifiers have in BiGG, VMH, KEGG or MetaCyc, so a group may be only a fragment of its pathway.

reaction | equation | compartment | EC | gene rule | PMID
Oxoglutarate dehydrogenase (dihydrolipoamide S-succinyltransferase) | CoA + S Succinyldihydrolipoamide -> Succinyl-CoA + Dihydrolipoamide | cytosol | 2.3.1.61 | WP_089993506.1 | -
Succinyl-CoA synthetase (ADP-forming) | ATP + CoA + Succinate <-> ADP + Phosphate + Succinyl-CoA | cytosol | 6.2.1.5 | WP_089993481.1 and WP_089993499.1 | -
Fumarase | Fumarate + H2O <-> L-Malate | cytosol | 4.2.1.2 | WP_089991359.1 | -
Malate dehydrogenase | L-Malate + NAD+ <-> H+ + NADH + Oxaloacetate | cytosol | 1.1.1.37 | WP_089993478.1 | -
Citrate synthase | Acetyl-CoA + H2O + Oxaloacetate -> Citrate + CoA + H+ | cytosol | 2.3.3.3 | WP_089994637.1 | -
Aconitase | Citrate <-> Isocitrate | cytosol | 4.2.1.3 | WP_089990417.1 | -
Aconitase (half-reaction B, Isocitrate hydro-lyase) | Cis-Aconitate + H2O <-> Isocitrate | cytosol | 4.2.1.3 | WP_089990417.1 | -
Isocitrate dehydrogenase (NADP) | Isocitrate + NADP+ <-> 2-Oxoglutarate + CO2 + NADPH | cytosol | 1.1.1.42 | WP_089991428.1 | -
Aconitase (half-reaction A, Citrate hydro-lyase) | Citrate <-> Cis-Aconitate + H2O | cytosol | 4.2.1.3 | WP_089990417.1 | -

Genes: WP_089990417.1, WP_089993506.1, WP_089994637.1, WP_089991359.1, WP_089991428.1, WP_089993478.1, WP_089993481.1, WP_089993499.1

Subsystem: Citric Acid Cycle